PlantSEED subsystem: Galactose degradation

Organism: Ricinus communis. PlantSEED functional roles with their genes and reactions; genes were assigned by protein similarity to curated Arabidopsis enzymes.

UDP-glucose dehydrogenase (EC 1.1.1.22)
  genes: 30174.m009131, 30174.m009127, 30138.m004004, 30174.m009132
  H2O + 2 NAD + UDP-glucose <=> 2 NADH + 3 H+ + UDPglucuronate
UDP-glucose 4-epimerase (EC 5.1.3.2)
  genes: 30190.m011159, 30190.m010846
  UDP-glucose <=> UDP-galactose
Hexokinase (EC 2.7.1.1)
  genes: 30169.m006483, 29912.m005437, 30146.m003501
  ATP + beta-D-Glucose <=> ADP + H+ + beta-D-Glucose 6-phosphate
  ATP + MANNOSE <=> ADP + H+ + D-mannose-6-phosphate
  ATP + alpha-D-Galactose <=> ADP + H+ + D-Galactose 1-phosphate
  ATP + alpha-D-Glucose <=> ADP + H+ + alpha-D-Glucose 6-phosphate
  ATP + beta-D-Fructose <=> ADP + H+ + beta-D-Fructose 6-phosphate
Aldose 1-epimerase (EC 5.1.3.3)
  genes: 30147.m014096, 29822.m003489, 29822.m003490, 29651.m000283, 33348.m000024, 33645.m000025, 27451.m000239, 36427.m000013, 31964.m000025
  beta D-Galactose <=> alpha-D-Galactose
Galactokinase (EC 2.7.1.6)
  genes: 29889.m003324
  ATP + alpha-D-Galactose <=> ADP + H+ + D-Galactose 1-phosphate
UTP--glucose-1-phosphate uridylyltransferase (EC 2.7.7.9)
  genes: 30171.m000423
  UTP + H+ + Glucose-1-phosphate <=> PPi + UDP-glucose
Sucrose synthase (EC 2.4.1.13)
  genes: 29739.m003693, 29660.m000761, 29726.m004086, 29951.m000143, 29986.m001646
  UDP-glucose + beta-D-Fructose <=> UDP + H+ + Sucrose

Class: Carbohydrates

MetaCyc pathways covered: D-galactose detoxification; D-galactose degradation I (Leloir pathway)